Organism: Beta vulgaris subsp. vulgaris
Source: MapMan bin assignment (MapMan store resource 534)

Genes assigned to this bin (6):
bv3_068380_fppt, bv4_083250_opzf, bv6_133870_ymkm, bv7_165890_mzaa, bv8_198480_edsx, bv8_198870_cxym

MapMan bin: Multi-process regulation > ROP-GTPase regulatory system > interactive protein kinase of ROP-GTPase activity (RBK/RRK)
Identifier: 27.5.7
Parent bin: Multi-process regulation > ROP-GTPase regulatory system
